Pathway: Fluorobenzoate degradation - Enterobacter roggenkampii DSM 16690
KEGG pathway ern00364
Organism: Enterobacter roggenkampii DSM 16690 (Prokaryotes > Bacteria > Enterobacteria > Enterobacter)
The steps and any description are KEGG's general ones. This genome's genes are matched to them by orthology.
Class: Metabolism > Xenobiotics biodegradation and metabolism

[Reactions]
5-Fluoromuconolactone => 2-Maleylacetate. 5-Fluoromuconolactone + H2O <=> 2-Maleylacetate + Hydrofluoric acid (R08120, EC 3.1.1.45). Catalysed by carboxymethylenebutenolidase: BFV67_21160.
4-Fluoromuconolactone => 2-Maleylacetate. 4-Fluoromuconolactone + H2O <=> 2-Maleylacetate + Hydrofluoric acid (R08121, EC 3.1.1.45). Catalysed by carboxymethylenebutenolidase: BFV67_21160.
